Organism: Ceratophyllum demersum
Source: MapMan bin assignment (PLAZA 5.0)

Genes assigned to this bin (1):
- CDE06G2407

MapMan bin: RNA processing > RNA modification > histidine-tRNA maturation > histidine-tRNA guanylyltransferase (ICA)
Identifier: 16.5.10.1
Parent bin: RNA processing > RNA modification > histidine-tRNA maturation
